Gut microbiome atlas model msp_0452: Fatty acid biosynthesis
Organism: unclassified Clostridiales 5 (metagenomic species pangenome msp_0452)
17 reactions.
The model file names no subsystems; reactions are grouped by the subsystem or pathway that their identifiers have in BiGG, VMH, KEGG or MetaCyc, so a group may be only a fragment of its pathway.

reaction | equation | compartment | EC | gene rule | PMID
Acetyl-CoA:carbon-dioxide ligase (ADP-forming) | ATP + Acetyl-CoA + H2CO3 ⇌ ADP + Phosphate + H+ + Malonyl-CoA | cytosol | 6.4.1.2 | - | -
(3R)-3-Hydroxypalmitoyl-[acyl-carrier-protein]:NADP+ oxidoreductase | NADPH + H+ + 3-oxohexadecanoyl-acp → NADP + R-3-hydroxypalmitoyl-acyl-carrierprotein- | cytosol | 1.1.1.100, 2.3.1.85, 2.3.1.86 | - | -
(3R)-3-Hydroxyhexanoyl-[acyl-carrier-protein]:NADP+ oxidoreductase | NADPH + H+ + 3-Oxohexanoyl-[acp] → NADP + D-3-Hydroxyhexanoyl-[acp] | cytosol | 1.1.1.100, 2.3.1.85, 2.3.1.86 | - | -
(3R)-3-Hydroxydecanoyl-[acyl-carrier-protein]:NADP+ oxidoreductase | NADPH + H+ + 3-oxodecanoyl-acp → NADP + (R)-3-Hydroxydecanoyl-[acyl-carrier protein] | cytosol | 1.1.1.100, 2.3.1.85, 2.3.1.86 | - | -
(3R)-3-Hydroxybutanoyl-[acyl-carrier protein]:NADP+ oxidoreductase | NADP + (R)-3-Hydroxybutanoyl-[acyl-carrier protein] ⇌ NADPH + H+ + Acetoacetyl-ACP | cytosol | 1.1.1.100, 2.3.1.85, 2.3.1.86 | - | -
(3R)-3-Hydroxydodecanoyl-[acyl-carrier-protein]:NADP+ oxidoreductase | NADPH + H+ + 3-oxododecanoyl-acp → NADP + D-3-Hydroxydodecanoyl-[acp] | cytosol | 1.1.1.100, 2.3.1.85, 2.3.1.86 | - | -
(3R)-3-Hydroxyoctanoyl-[acyl-carrier-protein]:NADP+ oxidoreductase | NADPH + H+ + 3-oxooctanoyl-acp → NADP + (R)-3-Hydroxyoctanoyl-[acyl-carrier protein] | cytosol | 1.1.1.100, 2.3.1.85, 2.3.1.86 | - | -
(3R)-3-Hydroxytetradecanoyl-[acyl-carrier-protein]:NADP+ | NADPH + H+ + 3-oxotetradecanoyl-acp → NADP + HMA | cytosol | 1.1.1.100, 2.3.1.85, 2.3.1.86 | - | -
Oleoyl-[acyl-carrier-protein] hydrolase | H2O + hexadecanoyl-acp → H+ + Palmitate + ACP | cytosol | 2.3.1.85, 3.1.2.14 | - | -
Palmitate:CoA ligase (AMP-forming) | ATP + CoA + H+ + Palmitate → PPi + AMP + Palmitoyl-CoA | cytosol | 6.2.1.3 | - | -
Oleoyl-[acyl-carrier-protein] hydrolase | H2O + Octadecenoyl-ACP → H+ + Oleate + ACP | cytosol | 3.1.2.14 | - | -
Dodecanoyl-[acyl-carrier-protein] hydrolase | H2O + Dodecanoyl-ACP → H+ + ddca + ACP | cytosol | 3.1.2.21, 3.1.2.14 | - | -
3oxoacyl-acp reductase (c18:0) | NADPH + H+ + 3-Oxostearoyl-[acp] → NADP + 3-Hydroxystearoyl-[acp] | cytosol | 1.1.1.100 | - | -
fatty-acyl-ACP hydrolase | H2O + Decanoyl-ACP → H+ + Decanoate + ACP | cytosol | 3.1.2.14, 3.1.2.- | - | -
fatty-acyl-ACP hydrolase | H2O + Myristoyl-ACP → H+ + Myristic acid + ACP | cytosol | 3.1.2.14 | - | -
fatty-acyl-ACP hydrolase | H2O + Octanoyl-ACP → H+ + octanoate + ACP | cytosol | 3.1.2.14, 3.1.2.- | - | -
fatty-acyl-ACP hydrolase | H2O + Octadecanoyl-ACP → H+ + ocdca + ACP | cytosol | 3.1.2.14 | - | -